L-methionine biosynthesis via de novo pathway in Vibrio quintilis

Class: Amino-acid biosynthesis. Proteins placed by automatic annotation (unreviewed entries).

Sub-pathway: L-homoserine from L-aspartate
Step 1 of 3: aspartate kinase (EC 2.7.2.4). Genes: lysC (VQ7734_01322, A0A1M7YSM9)
  L-aspartate + ATP = 4-phospho-L-aspartate + ADP [RHEA:23776]
Step 1 of 3: aspartate kinase (EC 2.7.2.4); homoserine dehydrogenase (EC 1.1.1.3). Genes: thrA (VQ7734_02457, A0A1M7YVS4), metL (VQ7734_04176, A0A1M7Z0M2)
  L-aspartate + ATP = 4-phospho-L-aspartate + ADP [RHEA:23776]
  L-homoserine + NAD(+) = L-aspartate 4-semialdehyde + NADH + H(+) [RHEA:15757]
  L-homoserine + NADP(+) = L-aspartate 4-semialdehyde + NADPH + H(+) [RHEA:15761]
Step 2 of 3: aspartate-semialdehyde dehydrogenase (EC 1.2.1.11). Genes: asd2 (VQ7734_01643, A0A1M7YTH3), asd1 (VQ7734_01760, A0A1M7YTM6)
  L-aspartate 4-semialdehyde + phosphate + NADP(+) = 4-phospho-L-aspartate + NADPH + H(+) [RHEA:24284]

Sub-pathway: L-methionine from L-homocysteine (MetE route)
Step 1 of 1: 5-methyltetrahydropteroyltriglutamate--homocysteine S-methyltransferase (EC 2.1.1.14). Genes: metE (VQ7734_02939, A0A1M7YWT9)
  5-methyltetrahydropteroyltri-L-glutamate + L-homocysteine = tetrahydropteroyltri-L-glutamate + L-methionine [RHEA:21196]

Sub-pathway: L-methionine from L-homocysteine (MetH route)
Step 1 of 1: methionine synthase (EC 2.1.1.13). Genes: metH (VQ7734_01321, A0A1M7YSJ0)
  (6S)-5-methyl-5,6,7,8-tetrahydrofolate + L-homocysteine = (6S)-5,6,7,8-tetrahydrofolate + L-methionine [RHEA:11172]

Sub-pathway: O-succinyl-L-homoserine from L-homoserine
Step 1 of 1: homoserine O-succinyltransferase (EC 2.3.1.46). Genes: metA (VQ7734_01927, A0A1M7YU31)
  L-homoserine + succinyl-CoA = O-succinyl-L-homoserine + CoA [RHEA:22008]
